Thiamine metabolism in Penicillium chrysogenum
Subsystem of Penicillium chrysogenum (RamanLab/Metabolic-Modelling-of-the-ISS-Microbiome), a genome-scale metabolic model of Penicillium chrysogenum. It holds 6 reactions and 6 genes.
The model file names no subsystems; reactions are grouped by the subsystem or pathway that their identifiers have in BiGG, VMH, KEGG or MetaCyc, so a group may be only a fragment of its pathway.

reaction | equation | compartment | EC | gene rule | PMID
ATP:4-methyl-5-(2-hydroxyethyl)-thiazole 2-phosphotransferase | ATP + 4-Methyl-5--2-hydroxyethyl-thiazole => ADP + 4-Methyl-5--2-phosphoethyl-thiazole | cytosol | 2.7.1.50 | EN45_027730 | -
2-methyl-4-amino-5-hydroxymethylpyrimidine-diphosphate:4-methyl-5-(2-phosphoethyl)-thiazole 2-methyl-4-aminopyridine-5-methenyltransferase | 4-Amino-2-methyl-5-diphosphomethylpyrimidine + 4-Methyl-5--2-phosphoethyl-thiazole => PPi + Thiamine phosphate | cytosol | 2.5.1.3 | EN45_027730 | -
thiamin monophosphate phosphohydrolase | H2O + Thiamine phosphate => Phosphate + Thiamin | cytosol | 3.1.3.100, 3.1.3.2, 3.1.3.- | EN45_055260 | -
ATP:thiamine diphosphotransferase | ATP + Thiamin => AMP + TPP | cytosol | 2.7.6.2 | EN45_090210 and EN45_069390 | -
Thiamin diphosphate phosphohydrolase | H2O + TPP => Phosphate + Thiamine phosphate | cytosol | 3.6.1.15 | EN45_060860 | -
ATP:4-amino-2-methyl-5-phosphomethylpyrimidine phosphotransferase | 4-Amino-5-phosphomethyl-2-methylpyrimidine + ATP => ADP + 4-Amino-2-methyl-5-diphosphomethylpyrimidine | cytosol | 2.7.4.7 | EN45_006970 | -